Organism: Citrus clementina
Source: MapMan bin assignment (PLAZA 5.0)

Genes assigned to this bin (1):
- LOC18046471 (serine/arginine-rich splicing factor SR45)

MapMan bin: Protein biosynthesis > mRNA quality control > Exon Junction complex (EJC) > peripheral components > component RNPS1
Identifier: 17.3.1.2.1
Parent bin: Protein biosynthesis > mRNA quality control > Exon Junction complex (EJC) > peripheral components
